Glutathione biosynthesis in Fukomys damarensis

Class: Sulfur metabolism. Proteins placed by automatic annotation (unreviewed entries).

Sub-pathway: glutathione from L-cysteine and L-glutamate
Step 1 of 2: glutamate--cysteine ligase (EC 6.3.2.2). Genes: H920_07342 (A0A091DLG0)
  L-cysteine + L-glutamate + ATP = gamma-L-glutamyl-L-cysteine + ADP + phosphate + H(+) [RHEA:13285]
